Pyridoxine 5'-phosphate biosynthesis in Aliarcobacter butzleri RM4018

Class: Cofactor biosynthesis. Proteins placed by automatic annotation (unreviewed entries).

Sub-pathway: pyridoxine 5'-phosphate from D-erythrose 4-phosphate
Step 4 of 5: 4-hydroxythreonine-4-phosphate dehydrogenase (EC 1.1.1.262). Genes: pdxA (Abu_0649, A8ESJ0)
  4-(phosphooxy)-L-threonine + NAD(+) = 3-amino-2-oxopropyl phosphate + CO2 + NADH [RHEA:32275]
